Disease: fundus dystrophy
Species: Mus musculus
Database: Rat Genome Database disease ontology annotations
Description: A group of disorders involving predominantly the posterior portion of the ocular fundus, due to degeneration in the sensory layer of the RETINA; RETINAL PIGMENT EPITHELIUM; BRUCH MEMBRANE; CHOROID; or a combination of these tissues.
Identifier: DOID:8501
Synonyms: retinal dystrophies; Retinal Dystrophy
Parent terms: is a eye disease; is a retinal degeneration
Child terms with annotated genes: cone-rod dystrophy (125); Bothnia retinal dystrophy (1); Boucher-Neuhauser syndrome (2); retinitis pigmentosa (262); fundus albipunctatus (6); dystrophies primarily involving the retinal pigment epithelium (5); hereditary retinal dystrophy (2); Retinal Dystrophy, Juvenile Cataracts, and Short Stature Syndrome (1); RETINAL DYSTROPHY AND IRIS COLOBOMA WITH OR WITHOUT CONGENITAL CATARACT (1); RETINAL DYSTROPHY WITH OR WITHOUT EXTRAOCULAR ANOMALIES (1); Myoectodermal Gonadal Dysgenesis Syndrome (2); Retinal Dystrophy, Iris Coloboma, and Comedogenic Acne Syndrome (1); RETINAL DYSTROPHY WITH INNER RETINAL DYSFUNCTION AND GANGLION CELL ABNORMALITIES (17); Retinal Dystrophy, Optic Nerve Edema, Splenomegaly, Anhidrosis, and Migraine Headache Syndrome (1); Retinal Dystrophy with or without Macular Staphyloma (1); Retinal Dystrophy and Microvillus Inclusion Disease (1); Retinal Dystrophy, Early Onset Severe (7); Retinal Dystrophy and Obesity (1)
Evidence codes: ISO sequence orthology

Genes annotated directly (273):
- 2700049A03Rik: ISO from ClinVar PMID:25741868
- Abca4: ISO from ClinVar PMID:10090887; ISO PMID:16546111; ISO from ClinVar PMID:31630094
- Abcc6 (ATP-binding cassette, sub-family C member 6): ISO from ClinVar PMID:10835643
- Abhd12: ISO from ClinVar PMID:22938382
- Acbd5: ISO from ClinVar PMID:25741868
- Aco2: ISO from ClinVar PMID:25741868
- Adam9: ISO from ClinVar PMID:25741868
- Adamts18: ISO from ClinVar PMID:25741868
- Adgra3 (adhesion G protein-coupled receptor A3): ISO from ClinVar PMID:25741868
- Adgrv1: ISO from ClinVar PMID:16199547
- Adipor1: ISO from ClinVar PMID:17576681
- Afg3l2: ISO from ClinVar PMID:25741868
- Agbl5: ISO from ClinVar PMID:17576681
- Ahi1: ISO from ClinVar PMID:15322546
- Ahr: ISO from ClinVar PMID:25741868
- Aipl1: ISO from ClinVar PMID:10615133
- Alms1: ISO from ClinVar PMID:11941369
- Ap5z1: ISO from ClinVar PMID:16199547
- Arhgef18: ISO from ClinVar PMID:16199547
- Arl2bp: ISO from ClinVar PMID:25741868
- Arl3: ISO from ClinVar PMID:25741868
- Arl6: ISO from ClinVar PMID:15258860
- Arsg: ISO from ClinVar PMID:25741868
- Asrgl1: ISO from ClinVar PMID:25741868
- Atf6: ISO from ClinVar PMID:25741868
- Atxn7: ISO from ClinVar PMID:25741868
- Bbs1: ISO from ClinVar PMID:12118255
- Bbs10: ISO from ClinVar PMID:20472660
- Bbs12: ISO from ClinVar PMID:17160889
- Bbs2: ISO from ClinVar PMID:11285252
- Bbs4: ISO from ClinVar PMID:11381270
- Bbs5: ISO from ClinVar PMID:17576681
- Bbs7: ISO from ClinVar PMID:12567324
- Bbs9: ISO from ClinVar PMID:16380913
- Best1: ISO from ClinVar PMID:10331951
- C3: ISO from ClinVar PMID:25741868
- Ca4: ISO from ClinVar PMID:17652713
- Cabp4: ISO from ClinVar PMID:25307992
- Cacna1f: ISO from ClinVar PMID:10900517
- Cacna2d4: ISO from ClinVar PMID:16199547
- Capn5 (calpain 5): ISO from ClinVar PMID:17576681
- Cc2d2a: ISO from ClinVar PMID:17576681
- Ccdc51: ISO from ClinVar PMID:25741868
- Cct2: ISO from ClinVar PMID:25741868
- Cdh23: ISO from ClinVar PMID:11138009
- Cdh3: ISO from ClinVar PMID:12445216
- Cdhr1: ISO from ClinVar PMID:16199547
- Cemip2: ISO from ClinVar PMID:25741868
- Cep164: ISO from ClinVar PMID:22863007
- Cep250 (centrosomal protein 250): ISO from ClinVar PMID:24780881
- Cep290: ISO from ClinVar PMID:16199547
- Cep78: ISO from ClinVar PMID:16199547
- Cerkl: ISO from ClinVar PMID:14681825
- Cfap410 (cilia and flagella associated protein 410): ISO from ClinVar PMID:16199547
- Cfap418: ISO from ClinVar PMID:25113443
- Cfh: ISO from ClinVar PMID:11158219
- Chm: ISO from ClinVar PMID:1044764
- Cib2: ISO from ClinVar PMID:25741868
- Cit: ISO from ClinVar PMID:25741868
- Clcc1: ISO from ClinVar PMID:25741868
- Clcn3: ISO from ClinVar PMID:25741868
- Cln3: ISO from ClinVar PMID:10332042
- Cln5: ISO from ClinVar PMID:25741868
- Clrn1: ISO from ClinVar PMID:11524702
- Cnga3: ISO from ClinVar PMID:11536077
- Cngb1: ISO from ClinVar PMID:15557452
- Cngb3: ISO from ClinVar PMID:10888875
- Cnnm4: ISO from ClinVar PMID:19200525
- Col11a1: ISO from ClinVar PMID:25741868
- Col11a2: ISO from ClinVar PMID:28492532
- Col18a1: ISO from ClinVar PMID:12415512
- Col2a1: ISO from ClinVar PMID:10706362
- Col9a1: ISO from ClinVar PMID:25741868
- Crb1: ISO from ClinVar PMID:10508521
- Crx: ISO from ClinVar PMID:11971869
- Cspp1: ISO from ClinVar PMID:25741868
- Ctnna1: ISO from ClinVar PMID:25741868
- Cwc27: ISO from ClinVar PMID:25741868
- Cyp4v3: ISO from ClinVar PMID:15042513
- D630045J12Rik: ISO from ClinVar PMID:25741868
- Dhdds: ISO from ClinVar PMID:25741868
- Dhx38: ISO from ClinVar PMID:17576681
- Dnajc30: ISO from ClinVar PMID:25741868
- Dnm1l: ISO from ClinVar PMID:25741868
- Dram2: ISO from ClinVar PMID:16199547
- Dthd1: ISO from ClinVar PMID:25741868
- Dync2h1: ISO from ClinVar PMID:22499340
- Dync2i2: ISO from ClinVar PMID:25741868
- Efemp1: ISO from ClinVar PMID:25741868
- Elovl4: ISO from ClinVar PMID:25741868
- Emc1: ISO from ClinVar PMID:25741868
- Espn: ISO from ClinVar PMID:24033266
- Exosc2: ISO from ClinVar PMID:25741868
- Fam161a: ISO from ClinVar PMID:20705278
- Fbln5: ISO from ClinVar PMID:25741868
- Fdxr: ISO from ClinVar PMID:25741868
- Flvcr1: ISO from ClinVar PMID:17576681
- Frmd7: ISO from ClinVar PMID:25741868
- Fscn2: ISO from ClinVar PMID:28492532
- Fzd4: ISO from ClinVar PMID:14507768
- Gdf6: ISO from ClinVar PMID:18425797
- Gnat1: ISO from ClinVar PMID:11095744
- Gnat2: ISO from ClinVar PMID:12077706
- Gnb3: ISO from ClinVar PMID:25741868
- Gnptg (N-acetylglucosamine-1-phosphotransferase, gamma subunit): ISO from ClinVar PMID:25741868
- Gpr179: ISO from ClinVar PMID:22325361
- Grk1: ISO from ClinVar PMID:22959359
- Grm6: ISO from ClinVar PMID:25741868
- Guca1b: ISO from ClinVar PMID:25741868
- Gucy2e (guanylate cyclase 2e): ISO from ClinVar PMID:10766140
- Hars1: ISO from ClinVar PMID:25741868
- Hgsnat: ISO from ClinVar PMID:17033958
- Hk1: ISO from ClinVar PMID:25190649
- Hmx1 (H6 homeobox 1): ISO from ClinVar PMID:25741868
- Idh3a: ISO from ClinVar PMID:25741868
- Idh3b: ISO from ClinVar PMID:25741868
- Ift140: ISO from ClinVar PMID:16199547
- Ift172: ISO from ClinVar PMID:17576681
- Ift27: ISO from ClinVar PMID:25741868
- Ift38 (intraflagellar transport 38): ISO from ClinVar PMID:25741868
- Ift74: ISO from ClinVar PMID:25741868
- Ift81: ISO from ClinVar PMID:25741868
- Impdh1: ISO from ClinVar PMID:14981049
- Impg1: ISO from ClinVar PMID:17576681
- Impg2 (interphotoreceptor matrix proteoglycan 2): ISO from ClinVar PMID:16199547
- Inpp5e: ISO from ClinVar PMID:15786477
- Invs: ISO from ClinVar PMID:24610927
- Iqcb1: ISO from ClinVar PMID:15723066
- Ireb2: ISO from ClinVar PMID:25741868
- Jag1 (jagged 1): ISO from ClinVar PMID:11180599
- Kcnv2: ISO from ClinVar PMID:16909397
- Kif11: ISO from ClinVar PMID:25741868
- Kif3b: ISO from ClinVar PMID:25741868
- Kiz: ISO from ClinVar PMID:24680887
- Klhl7: ISO from ClinVar PMID:19520207
- Lama1: ISO from ClinVar PMID:25741868
- Lca5: ISO from ClinVar PMID:16199547
- Lrat: ISO from ClinVar PMID:21217109
- Lrit3: ISO from ClinVar PMID:25741868
- Lrp2: ISO from ClinVar PMID:28041643
- Lrp5: ISO from ClinVar PMID:11719191
- Lztfl1: ISO from ClinVar PMID:25741868
- Mak: ISO from ClinVar PMID:21148103
- Mapkapk3: ISO from ClinVar PMID:25741868
- Mcat: ISO from ClinVar PMID:25741868
- Mertk: ISO from ClinVar PMID:15111602
- Mfn2: ISO from ClinVar PMID:17576681
- Mfsd8: ISO from ClinVar PMID:19177532
- Mief1: ISO from ClinVar PMID:25741868
- Mkks: ISO from ClinVar PMID:12107442
- Mks1: ISO from ClinVar PMID:23105016
- Mtpap: ISO from ClinVar PMID:25741868
- Mvk: ISO from ClinVar PMID:10369261
- Myo7a: ISO from ClinVar PMID:10094549
- Naaladl1 (N-acetylated alpha-linked acidic dipeptidase-like 1): ISO from ClinVar PMID:25741868
- Nbas: ISO from ClinVar PMID:25741868
- Nek2: ISO from ClinVar PMID:25741868
- Neurod1: ISO from ClinVar PMID:28492532
- Nmnat1: ISO from ClinVar PMID:20301475
- Nphp1: ISO from ClinVar PMID:10620543
- Nphp4 (nephronophthisis 4 (juvenile) homolog (human)): ISO from ClinVar PMID:12205563
- Nr2e3: ISO from ClinVar PMID:10655056
- Nr2f1 (nuclear receptor subfamily 2, group F, member 1): ISO from ClinVar PMID:25741868
- Nrl (neural retina leucine zipper gene): ISO from ClinVar PMID:11879142
- Nyx: ISO from ClinVar PMID:11062472
- Oat: ISO from ClinVar PMID:1609808
- Ofd1: ISO from ClinVar PMID:25741868
- Opa1: ISO from ClinVar PMID:11440988
- Otx2: ISO from ClinVar PMID:22715480
- Pax2: ISO from ClinVar PMID:25741868
- Pcare: ISO from ClinVar PMID:20398886
- Pcdh15: ISO from ClinVar PMID:17576681
- Pcyt1a: ISO from ClinVar PMID:17576681
- Pde6a: ISO from ClinVar PMID:10393062
- Pde6b: ISO from ClinVar PMID:16199547
- Pde6c: ISO from ClinVar PMID:16199547
- Pde6g: ISO from ClinVar PMID:25741868
- Pde6h: ISO from ClinVar PMID:22901948
- Pdzd7: ISO from ClinVar PMID:20440071
- Pex1: ISO from ClinVar PMID:10447258
- Pex26 (peroxisomal biogenesis factor 26): ISO from ClinVar PMID:25741868
- Pex6: ISO from ClinVar PMID:15542397
- Pex7: ISO from ClinVar PMID:17576681
- Phyh: ISO from ClinVar PMID:10767344
- Pitpnm3: ISO from ClinVar PMID:25741868
- Plk4: ISO from ClinVar PMID:25741868
- Pnpla6: ISO from ClinVar PMID:25480986
- Poc5: ISO from ClinVar PMID:25642776
- Pomgnt1: ISO from ClinVar PMID:25741868
- Prdm13: ISO from ClinVar PMID:25741868
- Prom1: ISO from ClinVar PMID:16199547
- Pros1: ISO from ClinVar PMID:10613647
- Prpf3: ISO from ClinVar PMID:11773002
- Prpf31: ISO from ClinVar PMID:11545739
- Prpf4: ISO from ClinVar PMID:24419317
- Prpf6: ISO from ClinVar PMID:17576681
- Prpf8: ISO from ClinVar PMID:11468273
- Prph2 (peripherin 2): ISO from ClinVar PMID:10193525; ISO from CTD PMID:28723922
- Prps1: ISO from ClinVar PMID:24961627
- Rab28: ISO from ClinVar PMID:25741868
- Rb1: ISO from ClinVar PMID:25741868
- Rbp3: ISO from ClinVar PMID:17576681
- Rbp4: ISO from ClinVar PMID:25741868
- Rcbtb1: ISO from ClinVar PMID:25741868
- Rd3: ISO from ClinVar PMID:25741868
- Rdh12: ISO from CTD PMID:18048336
- Reep6 (receptor accessory protein 6): ISO from ClinVar PMID:25741868
- Rgr: ISO from ClinVar PMID:10581022
- Rgs9: ISO from ClinVar PMID:11262419
- Rho: ISO from ClinVar PMID:10189219
- Rhoa (ras homolog family member A): ISO from ClinVar PMID:25741868
- Rims1: ISO from ClinVar PMID:12659814
- Rlbp1: ISO from ClinVar PMID:10102299
- Rom1: ISO from ClinVar PMID:11297544
- Rp1: ISO from ClinVar PMID:11139241
- Rp1l1: ISO from ClinVar PMID:20826268
- Rp2 (retinitis pigmentosa 2 homolog): ISO from ClinVar PMID:10937588
- Rp9: ISO from ClinVar PMID:12032732
- Rpe65: ISO from ClinVar PMID:10766140; ISO from CTD PMID:9326941
- Rpgr: ISO from ClinVar PMID:10480356; ISO from CTD PMID:11857109
- Rpgrip1: ISO from ClinVar PMID:11528500; ISO from CTD PMID:12920076
- Rpgrip1l: ISO from ClinVar PMID:25741868
- Rs1: ISO from ClinVar PMID:10220153
- Rtn4ip1 (reticulon 4 interacting protein 1): ISO from ClinVar PMID:25741868
- Sag: ISO from ClinVar PMID:15234147
- Samd11: ISO from ClinVar PMID:25741868
- Scaper: ISO from ClinVar PMID:25741868
- Sclt1: ISO from ClinVar PMID:16199547
- Sdccag8: ISO from ClinVar PMID:25741868
- Sema4a: ISO from ClinVar PMID:25307848
- Sema6b: ISO from ClinVar PMID:25741868
- Slc24a1: ISO from ClinVar PMID:12037007
- Slc25a46: ISO from ClinVar PMID:25741868
- Slc4a7: ISO from ClinVar PMID:25741868
- Slc6a6: ISO from ClinVar PMID:25741868
- Slc7a14: ISO from ClinVar PMID:25741868
- Snrnp200: ISO from ClinVar PMID:19878916
- Spata7: ISO from ClinVar PMID:19268277
- Spp2: ISO from ClinVar PMID:25741868
- Ssbp1: ISO from ClinVar PMID:25741868
- Syt1: ISO from ClinVar PMID:15456828
- Tead1: ISO from ClinVar PMID:25741868
- Tmem237: ISO from ClinVar PMID:25741868
- Topors: ISO from ClinVar PMID:17924349
- Trnt1: ISO from ClinVar PMID:24033266
- Trpm1: ISO from ClinVar PMID:16199547
- Tspan12: ISO from ClinVar PMID:17576681
- Ttc8: ISO from ClinVar PMID:16308660
- Ttll5: ISO from ClinVar PMID:16199547
- Ttpa: ISO from ClinVar PMID:25741868
- Tub: ISO from ClinVar PMID:25741868
- Tubb4b: ISO from ClinVar PMID:25741868
- Tubgcp4: ISO from ClinVar PMID:25741868
- Tubgcp6: ISO from ClinVar PMID:25741868
- Tulp1 (TUB like protein 1): ISO from ClinVar PMID:10549638
- Ubap1l: ISO from ClinVar PMID:25741868
- Ush1c: ISO from ClinVar PMID:10973247
- Ush1g: ISO from ClinVar PMID:25741868
- Ush2a: ISO from ClinVar PMID:10729113
- Usp45: ISO from ClinVar PMID:25741868
- Vcan: ISO from ClinVar PMID:25741868
- Vmn2r17: ISO from ClinVar PMID:16199547
- Vps13b (vacuolar protein sorting 13B): ISO from ClinVar PMID:15141358
- Wdpcp: ISO from ClinVar PMID:25741868
- Wdr19: ISO from ClinVar PMID:25741868
- Wdr45: ISO from ClinVar PMID:23176820
- Wfs1: ISO from ClinVar PMID:10679252
- Whrn: ISO from ClinVar PMID:20352026
- Yme1l1: ISO from ClinVar PMID:25741868
- Zfp408: ISO from ClinVar PMID:23716654
- Zfp423 (zinc finger protein 423): ISO from ClinVar PMID:25741868
- Zfp513: ISO from ClinVar PMID:25741868
- Zfyve26: ISO from ClinVar PMID:25741868

Shown not to apply (1):
- Prph2 : no association, ISO PMID:9690896

Further genes annotated to more specific terms (155):
Morc2a, Mt2, mt-Ts2, Card9, Inhba, Phlda1, Tlcd3b, Ctla4, Acan, Agtpbp1, Puf60, Cnga1, Rims2, Casp7, Gm24407, Ryr1, mt-Atp6, Hivep2, Acvr1c, Saxo6, Cnksr1, Amh, Edn1, Pigt, Ift43,
Gm17455, Large1, Wdr35, Ift88, Ripk1, Mir204, Cfap20, mt-Tk, Dgkq, Elac2, Crlf1, Bcan, Med12, Klb, mt-Th, Col4a4, Ngf, Tbx5, Ccdc40, Hdac6, Polr3b, Sod1, Pogz, Pbx3, Bard1,
Tango2, Aifm1, Poc1b, Idh3g, Cat, Magel2, Phf3, Arl2, Klc4, Myo6, Dse, Itm2b, Tfam, Mc4r, Pten, Tbck, Gm26427, Bbip1, mt-Nd1, Rdh11, Tmem67, Grin2b, Gm25064, Flvcr2, Vdr,
Ccdc28b, Sod2, Slc35a2, Itga4, Kcnh8, Lman1, Epg5, Ambn, Ankrd11, Rdh5, Asns, Cntf, Unc119, Hecw2, Fth1, Crh, Vwa8, Itprid2, C1qtnf5, Fgfr2, Serpinf1, Hgf, Mfrp, Ppargc1a, Prkcg,
Clcn4, Chd2, Slc19a2, Ift122, Atp6v1b1, mt-Ty, Prcd, Coq8b, Sh3rf1, Cygb, Gm23296, Cux2, Ppt1, Msto1, Ift57, Psap, Kl, Slc34a3, Ppp2r3c, Otoa, Crb2, Il1b, Gphn, Timp3, Ocrl,
Stx3, Rad21, Hkdc1, Ripk3, Gm25547, Guca1a, Pmm2, Ptprc, Abcd4, Kcnh2, P3h2, Pf4, Vsx2, Pank2, Cdkn1a, Fcgr1, Crebbp, Alpk1, Rrm2b, Zfhx4, Lck, Vegfa, Zdhhc24, Ccdc66, Tmem216,
Tbc1d32, Cryba1, Il1a, Cep19, Htra1
